Organism: Marinobacterium mangrovicola. Proteins placed by automatic annotation (unreviewed entries).

Member: D-alanine--D-alanine ligase (EC 6.3.2.4). Genes: ddl (CLV83_4045, A0A4R1G8I6)
  2 D-alanine + ATP = D-alanyl-D-alanine + ADP + phosphate + H(+) [RHEA:11224]
Member: UDP-N-acetylmuramate dehydrogenase (EC 1.3.1.98). Genes: murB (CLV83_1012, A0A4V2PEG5)
  UDP-N-acetyl-alpha-D-muramate + NADP(+) = UDP-N-acetyl-3-O-(1-carboxyvinyl)-alpha-D-glucosamine + NADPH + H(+) [RHEA:12248]
Member: UDP-N-acetylmuramoyl-L-alanine--D-glutamate ligase (EC 6.3.2.9). Genes: murD (CLV83_4049, A0A4R1G939)
  UDP-N-acetyl-alpha-D-muramoyl-L-alanine + D-glutamate + ATP = UDP-N-acetyl-alpha-D-muramoyl-L-alanyl-D-glutamate + ADP + phosphate + H(+) [RHEA:16429]
Member: UDP-N-acetylglucosamine 1-carboxyvinyltransferase (EC 2.5.1.7). Genes: murA (CLV83_2183, A0A4R1GM77)
  phosphoenolpyruvate + UDP-N-acetyl-alpha-D-glucosamine = UDP-N-acetyl-3-O-(1-carboxyvinyl)-alpha-D-glucosamine + phosphate [RHEA:18681]
Member: UDP-N-acetylmuramate--L-alanine ligase (EC 6.3.2.8). Genes: murC (CLV83_4046, A0A4R1GFK0)
  UDP-N-acetyl-alpha-D-muramate + L-alanine + ATP = UDP-N-acetyl-alpha-D-muramoyl-L-alanine + ADP + phosphate + H(+) [RHEA:23372]
Member: UDP-N-acetylmuramoyl-L-alanyl-D-glutamate--2,6-diaminopimelate ligase (EC 6.3.2.13). Genes: murE (CLV83_4052, A0A4R1G680)
  UDP-N-acetyl-alpha-D-muramoyl-L-alanyl-D-glutamate + meso-2,6-diaminopimelate + ATP = UDP-N-acetyl-alpha-D-muramoyl-L-alanyl-gamma-D-glutamyl-meso-2,6-diaminopimelate + ADP + phosphate + H(+) [RHEA:23676]
Member: peptidoglycan glycosyltransferase (EC 2.4.99.28). Genes: ftsW (CLV83_4048, A0A4R1G5Q4), CLV83_3199 (A0A4R1GD78), CLV83_3445 (A0A4R1GDP0), mrdB (CLV83_2852, A0A4R1GG66), mtgA (CLV83_2226, A0A4R1GJK0), CLV83_0445 (A0A4V2PEA5)
  [GlcNAc-(1->4)-Mur2Ac(oyl-L-Ala-gamma-D-Glu-L-Lys-D-Ala-D-Ala)](n)-di-trans,octa-cis-undecaprenyl diphosphate + beta-D-GlcNAc-(1->4)-Mur2Ac(oyl-L-Ala-gamma-D-Glu-L-Lys-D-Ala-D-Ala)-di-trans,octa-cis-undecaprenyl diphosphate = [GlcNAc-(1->4)-Mur2Ac(oyl-L-Ala-gamma-D-Glu-L-Lys-D-Ala-D-Ala)](n+1)-di-trans,octa-cis-undecaprenyl diphosphate + di-trans,octa-cis-undecaprenyl diphosphate + H(+) [RHEA:23708]
Member: UDP-N-acetylmuramoyl-tripeptide--D-alanyl-D-alanine ligase (EC 6.3.2.10). Genes: murF (CLV83_4051, A0A4R1G4T9)
  D-alanyl-D-alanine + UDP-N-acetyl-alpha-D-muramoyl-L-alanyl-gamma-D-glutamyl-meso-2,6-diaminopimelate + ATP = UDP-N-acetyl-alpha-D-muramoyl-L-alanyl-gamma-D-glutamyl-meso-2,6-diaminopimeloyl-D-alanyl-D-alanine + ADP + phosphate + H(+) [RHEA:28374]
Member: phospho-N-acetylmuramoyl-pentapeptide-transferase (EC 2.7.8.13). Genes: mraY (CLV83_4050, A0A4V2PCX7)
  UDP-N-acetyl-alpha-D-muramoyl-L-alanyl-gamma-D-glutamyl-meso-2,6-diaminopimeloyl-D-alanyl-D-alanine + di-trans,octa-cis-undecaprenyl phosphate = di-trans,octa-cis-undecaprenyl diphospho-N-acetyl-alpha-D-muramoyl-L-alanyl-D-glutamyl-meso-2,6-diaminopimeloyl-D-alanyl-D-alanine + UMP [RHEA:28386]
Member: undecaprenyldiphospho-muramoylpentapeptide beta-N-acetylglucosaminyltransferase (EC 2.4.1.227). Genes: murG (CLV83_4047, A0A4R1G8R7)
  di-trans,octa-cis-undecaprenyl diphospho-N-acetyl-alpha-D-muramoyl-L-alanyl-D-glutamyl-meso-2,6-diaminopimeloyl-D-alanyl-D-alanine + UDP-N-acetyl-alpha-D-glucosamine = di-trans,octa-cis-undecaprenyl diphospho-[N-acetyl-alpha-D-glucosaminyl-(1->4)]-N-acetyl-alpha-D-muramoyl-L-alanyl-D-glutamyl-meso-2,6-diaminopimeloyl-D-alanyl-D-alanine + UDP + H(+) [RHEA:31227]
Other members. Genes: ftsI (CLV83_4053, A0A4R1GBG3), CLV83_2849 (A0A4R1GDI4), CLV83_3405 (A0A4R1GE67), murJ (CLV83_2892, A0A4R1GGC1), mrdA (CLV83_2853, A0A4R1GNA8), CLV83_0967 (A0A4R1GNF2), CLV83_0748 (A0A4V2PED4)

Pathway: peptidoglycan biosynthesis (cell wall biogenesis) in Marinobacterium mangrovicola.
